Organism: Saccharum spontaneum
Source: MapMan bin assignment (PLAZA 5.0)

Biosynthesis (11):
Sspon.02G0010850-1A, Sspon.02G0010850-2C, Sspon.04G0013500-2D, Sspon.04G0034040-1C, Sspon.07G0020550-1A, Sspon.07G0020550-2C, Sspon.07G0021750-1B, Sspon.07G0021750-2C, Sspon.07G0021750-3D, Sspon.07G0024240-1B, Sspon.07G0024240-2D

MapMan bin: Cell wall organisation > pectin > rhamnogalacturonan II
Identifier: 21.3.3
Parent bin: Cell wall organisation > pectin
Child terms with annotated genes: Cell wall organisation > pectin > rhamnogalacturonan II > biosynthesis (11)
